A KEGG organism pathway
Organism: Glutamicibacter protophormiae (Prokaryotes > Bacteria > Actinomycetota > Glutamicibacter)
Projected from a reference pathway through KEGG orthologs, so not all of it need apply to this organism.
Only part of this genome's gene assignments is listed here.

Genes
  JQN66_03515: NADP-dependent isocitrate dehydrogenase [K00031; EC 1.1.1.42]
  JQN66_08260: acyl-CoA dehydrogenase family protein [K00232; EC 1.3.3.6]
  JQN66_09910: FAD-dependent oxidoreductase [K00273; EC 1.4.3.3]
  JQN66_05245: alanine--glyoxylate aminotransferase family protein [K00830; EC 2.6.1.44, 2.6.1.45, 2.6.1.51]
  JQN66_04100: long-chain fatty acid--CoA ligase [K01897; EC 6.2.1.3]
  JQN66_06145: long-chain fatty acid--CoA ligase [K01897; EC 6.2.1.3]
  JQN66_14515: AMP-binding protein [K01897; EC 6.2.1.3]
  JQN66_14880: long-chain fatty acid--CoA ligase [K01897; EC 6.2.1.3]
  nudC (JQN66_11160): NAD(+) diphosphatase [K03426; EC 3.6.1.22]
  JQN66_03495: catalase [K03781; EC 1.11.1.6]
  JQN66_03800: catalase [K03781; EC 1.11.1.6]
  JQN66_09945: superoxide dismutase [K04564; EC 1.15.1.1]

This pathway is Peroxisome - Glutamicibacter protophormiae.
KEGG pathway gpr04146
Class: Cellular Processes > Transport and catabolism
